AGORA2 Capnocytophaga granulosa ATCC 51502: Glutamate metabolism
Organism: Capnocytophaga granulosa ATCC 51502
4 reactions and 4 genes.

- D-Glutamate <-> L-glutamate in the cytosol. glutamate racemase (EC 5.1.1.3), encoded by 641143.3.2338.peg.
- ATP + L-glutamate + Ammonium -> ADP + L-glutamine + H+ + phosphate in the cytosol. Glutamine Synthetase (EC 6.3.1.2), encoded by 641143.3.1685_19.peg.
- L-glutamine + H2O -> L-glutamate + Ammonium in the cytosol. glutaminase (EC 1.4.1.13, 1.4.7.1, 3.5.1.2, 3.5.1.38, 4.3.3.6, 6.3.4.2, 6.3.5.2, 6.3.5.4, 6.3.5.5), encoded by 641143.3.945.peg.
- L-glutamate + H2O + NADP+ <-> 2-Oxoglutarate + H+ + NADPH + Ammonium in the cytosol. glutamate dehydrogenase (NADP) (EC 1.4.1.4), encoded by 641143.3.992_8.peg.

Genes: 641143.3.1685_19.peg, 641143.3.992_8.peg, 641143.3.945.peg, 641143.3.2338.peg